Organism: Sneathiella aquimaris 216LB-ZA1-12, genome GCF_026409565.1 (Alphaproteobacteria); 4 of 5 orthologous groups of one pathway present.

- XapA, Purine nucleoside phosphorylase (COG0005; EC 2.4.2.1): OIR97_RS15110 (WP_169543071.1, 291 aa), OIR97_RS15180 (WP_169543083.1, 288 aa)
  (1) a purine D-ribonucleoside + phosphate = a purine nucleobase + alpha-D-ribose 1-phosphate. (2) a purine 2'-deoxy-D-ribonucleoside + phosphate = a purine nucleobase + 2-deoxy-alpha-D-ribose 1-phosphate
- Apt, Adenine/guanine phosphoribosyltransferases (COG0503; EC 2.4.2.7): OIR97_RS15105 (WP_219821545.1, 175 aa)
  AMP + diphosphate = 5-phospho-alpha-D-ribose 1-diphosphate + adenine
- HptA, Hypoxanthine-guanine phosphoribosyltransferase (COG0634; EC 2.4.2.8): OIR97_RS17260 (WP_169543455.1, 178 aa)
  IMP + diphosphate = hypoxanthine + 5-phospho-alpha-D-ribose 1-diphosphate
- Hpt1, Hypoxanthine phosphoribosyltransferase (COG2236; EC  2.4.2.8;EC 2.4.2.22): OIR97_RS13535 (WP_169542799.1, 163 aa)
  IMP + diphosphate = hypoxanthine + 5-phospho-alpha-D-ribose 1-diphosphate; XMP + diphosphate = xanthine + 5-phospho-alpha-D-ribose 1-diphosphate
Not found in this genome: DeoD (COG0813)

Pathway or system: Purine salvage.
